PpGpp biosynthesis in Paenibacillus tianmuensis

Class: Purine metabolism. Proteins placed by automatic annotation (unreviewed entries).

Sub-pathway: ppGpp from GTP
Step 1 of 2: GTP diphosphokinase (EC 2.7.6.5). Genes: SAMN04487970_100812 (A0A1G4QP14)
  GTP + ATP = guanosine 3'-diphosphate 5'-triphosphate + AMP [RHEA:22088]

Not placed at a step:
Other members. Genes: SAMN04487970_101816 (A0A1G4RQP1), SAMN04487970_10489 (A0A1G4TCM8)
